L-citrulline degradation

Organism: Lactuca sativa
Source: LettuceCyc enzyme list, placed on PMN pathways by enzyme name (computationally predicted pathway/genome database)

Reaction steps:
1. H+ + L-citrulline + phosphate <=> L-ornithine + carbamoyl phosphate (EC 2.1.3.3; ORNCARBAMTRANSFER-RXN)
   enzyme: ornithine carbamoyltransferase, encoded by LSAT_1_V5_GN_6_14781
2. carbamoyl phosphate + ADP <=> carbamate + ATP (EC 2.7.2; RXN-14196)
   enzyme: carbamate kinase, encoded by LSAT_1_V5_GN_2_115701, LSAT_1_V5_GN_0_41420, LSAT_1_V5_GN_2_73161, LSAT_1_V5_GN_5_128341, LSAT_1_V5_GN_9_7920, LSAT_1_V5_GN_8_97760
3. carbamate + 2 H+ => CO2 + ammonium (EC 4.2.1.104; RXN0-5222; spontaneous)

Genes (7): LSAT_1_V5_GN_6_14781, LSAT_1_V5_GN_2_115701, LSAT_1_V5_GN_0_41420, LSAT_1_V5_GN_2_73161, LSAT_1_V5_GN_5_128341, LSAT_1_V5_GN_9_7920, LSAT_1_V5_GN_8_97760

Identifier: CITRULLINE-DEG-PWY
Pathway class: Other Amino Acid Degradation
Evidence in the reference record: computational

Summary (from the reference record of this pathway):
General background: The citrulline degradation pathway is widely distributed among prokaryotic organisms but occurs also in eukaryotic organisms, often associated with the degradation of arginine into citrulline (e.g. arginine degradation VI (arginase 2 pathway)). About the pathway: The enzymes of this pathway, as well as arginine deiminase, have also been found in Arabidopsis thaliana, and it was shown that Arabidopsis chloroplasts can metabolize arginine and citrulline all the way to CO2. However, since Arabidopsis rarely encounters exogenous citrulline, it is thought that in this organism the pathway may serve as a means for extracting nitrogen from endogenous sources [PMID 8278506]. Organisms that employ this pathway use the enzyme ornithine carbamoyltransferase to convert L-citrulline to L-ornithine and carbamoyl-phosphate. The latter is then broken into ammonia and CO2 in an ATP-forming reaction, catalyzed by the enzyme carbamate kinase. The ornithine carbamoyltransferase (OTC) has been identified from a T-DNA-tagged mutant of Arabidopsis and has been shown to be encoded by a gene that overlaps with another, unrelated gene (AUL1), one of the rare cases of gene convergence observed in Arabidopsis [PMID 10561504]. Ornithine carbamoyltransferase has also been cloned from other plant sources such as Pisum sativum [PMID 8914525] and Canavalia lineata [PMID 10987149] [PMID 11575720].
